Glyoxylate and dicarboxylate metabolism in Caldicellulosiruptor obsidiansis (strain ATCC BAA-2073 / strain OB47)
Subsystem of Path2Models BMID000000142014, a genome-scale metabolic model of Caldicellulosiruptor obsidiansis (strain ATCC BAA-2073 / strain OB47). It holds 14 reactions and 15 genes.
The model assigns no subsystems; reactions are grouped by the KEGG pathway of their KEGG reaction, so a group may be only a fragment of its pathway. Arrows are two-way because the pipeline did not curate directions.

reaction | equation | compartment | EC | gene rule | PMID
isocitrate hydro-lyase (cis-aconitate-forming) | H2O + cis-aconitate(3-) <-> isocitrate(3-) | intracellular | 4.2.1.3 | COB47_0469 | -
citrate hydro-lyase (cis-aconitate-forming) | H2O + cis-aconitate(3-) <-> citrate | intracellular | 4.2.1.3, 4.2.1.4 | COB47_0469 or MetaCyc_GH1S_477_MONOMER | -
acetyl-CoA:oxaloacetate C-acetyltransferase (thioester-hydrolysing) | H2O + acetyl-CoA(4-) + oxaloacetate <-> H(+) + CoA + citrate | intracellular | 2.3.3.1, 2.3.3.3, 4.1.3.7 | - | -
L-Glutamate:ammonia ligase (ADP-forming) | H(+) + L-glutamine zwitterion + ADP + phosphate <-> NH4(+) + ATP + L-glutamate | intracellular | 6.3.1.2 | COB47_0599 or MetaCyc_GH1S_609_MONOMER | -
L-glutamate:ferredoxin oxidoreductase (transaminating) | 2 H(+) + 2 reduced ferredoxin + 2-oxoglutarate + L-glutamine zwitterion <-> 2 oxidized ferredoxin + 2 L-glutamate | intracellular | 1.4.7.1 | MetaCyc_GH1S_610_MONOMER or MetaCyc_GH1S_1849_MONOMER | -
glycine synthase | glycine + (6S)-5,6,7,8-tetrahydrofolate + NAD(+) <-> NADH(2-) + CO(2) + NH4(+) + (6R)-5,10-methylenetetrahydrofolate | intracellular | 1.4.4.2, 1.8.1.4, 2.1.2.10 | COB47_1705 or MetaCyc_GH1S_662_MONOMER | -
Formate:NAD+ oxidoreductase | formate + NAD(+) <-> NADH(2-) + CO(2) | intracellular | 1.2.1.2 | - | -
(S)-malate:NAD+ oxidoreductase | H(+) + NADH(2-) + oxaloacetate <-> NAD(+) + (S)-malate | intracellular | 1.1.1.299, 1.1.1.37, 1.1.1.38 | MetaCyc_GH1S_1765_MONOMER | -
5,10-Methylenetetrahydrofolate:glycine hydroxymethyltransferase | (6R)-5,10-methylenetetrahydrofolate + H2O + glycine <-> L-serine + (6S)-5,6,7,8-tetrahydrofolate | intracellular | 2.1.2.1 | COB47_1465 or MetaCyc_GH1S_1502_MONOMER | -
L-Serine:glyoxylate aminotransferase | L-serine + glyoxylate <-> glycine + 3-hydroxypyruvate | intracellular | 2.6.1.45 | COB47_1465 | -
10-Formyltetrahydrofolate amidohydrolase | H2O + 10-formyltetrahydrofolate(2-) <-> H(+) + formate + (6S)-5,6,7,8-tetrahydrofolate | intracellular | 3.5.1.10 | - | -
N-Formyl-L-kynurenine amidohydrolase | H(+) + L-kynurenine zwitterion + formate <-> N-formyl-L-kynurenine zwitterion + H2O | intracellular | 3.5.1.9 | COB47_0527 | -
ATP:(R)-glycerate 3-phosphotransferase | H(+) + 3-phospho-D-glycerate + ADP <-> D-glycerate + ATP | intracellular | 2.7.1.31 | COB47_1842 or MetaCyc_GH1S_1887_MONOMER | -
4-hydroxy-2-oxoglutarate glyoxylate-lyase (pyruvate-forming) | pyruvate + glyoxylate <-> 4-hydroxy-2-oxoglutarate(2-) | intracellular | 4.1.1.3, 4.1.2.14, 4.1.3.16 | COB47_2150 | -

Genes: COB47_0469, MetaCyc_GH1S_477_MONOMER, COB47_0599, MetaCyc_GH1S_609_MONOMER, COB47_1842, MetaCyc_GH1S_1887_MONOMER, COB47_1465, MetaCyc_GH1S_1502_MONOMER, COB47_0527, COB47_2150, COB47_1705, MetaCyc_GH1S_662_MONOMER, MetaCyc_GH1S_1765_MONOMER, MetaCyc_GH1S_610_MONOMER, MetaCyc_GH1S_1849_MONOMER